MCRIP1
Organism: Homo sapiens
Evidence: text mining, prediction, high-throughput screens or automatic expansion of pathway diagrams; not curated as such by hand
Identifier: C9JLW8
Protein name: Mapk-regulated corepressor-interacting protein 1

Text-mined or predicted regulation:
1. Transcription factors without a cited paper, each regulates transcription of MCRIP1: E2F1, USF1 [ENCODE-proximal]; EGR1 [PAZAR, ReMap, DoRothEA confidence B]; ETS1, HNF4A, STAT1, VDR [PAZAR, DoRothEA confidence D]; KLF13, NRF1, SREBF1, TFDP1, ZBTB7A [ReMap, DoRothEA confidence D]; MITF [HOCOMOCO, PAZAR, DoRothEA confidence C]